Oxidative phosphorylation in Cycloclasticus zancles 78-ME

Class: Energy metabolism. Proteins placed by automatic annotation (unreviewed entries).

Member: cytochrome-c oxidase (EC 7.1.1.9). Genes: coxA (CYCME_0635, S5T579), CYCME_1841 (S5T8R2)
  4 Fe(II)-[cytochrome c] + O2 + 8 H(+)(in) = 4 Fe(III)-[cytochrome c] + 2 H2O + 4 H(+)(out) [RHEA:11436]
Other members. Genes: CYCME_1844 (S5T955)
